A KEGG organism pathway
Organism: Rhinichthys klamathensis goyatoka (western speckled dace) (Eukaryotes > Animals > Fishes > Cypriniformes)
Derived from the reference map by orthology, which does not show that the pathway is active here.

Interactions and regulation (reference wiring, genes placed by orthology):
* Key: -> activation, -| inhibition, => induced expression, =| repressed expression, --- binding, -+- dissociation, ..> indirect effect, -/- lost interaction, ... state change.
* the complex of igf1ra/igf1rb + ins/insb/130088398 [INS] -> irs1 group (irs1, irs2b, irs2a, irs4b, irs4a)
* the complex of igf1ra/igf1rb + ins/insb/130088398 [INS] -> hrasa group (hrasa, hrasb, kras, nras, mrasb, rras, rras2, zgc:55558) (indirect effect)
* irs1 group -> pik3cd group (pik3cd, pik3ca, pik3cb, pik3r2, pik3r1, 130091371 [PIK3R1_2_3])
* pik3cd group -> Phosphatidylinositol-3,4,5-trisphosphate (phosphorylation)
* Phosphatidylinositol-3,4,5-trisphosphate -> pdpk1a/pdpk1b
* pdpk1a/pdpk1b -> akt3a group (akt3a, akt2, akt1, 130086533 [AKT]) (phosphorylation)
* akt3a group -| the complex of tsc2 + tsc1a/tsc1b (phosphorylation)
* the complex of tsc2 + tsc1a/tsc1b -| rheb
* rheb -> the complex of rptor + deptor/si:dkeyp-97e7.9 + mtor + akt1s1 + mlst8
* the complex of rptor + deptor/si:dkeyp-97e7.9 + mtor + akt1s1 + mlst8 -> igbp1; rps6kb1b/rps6kb1a
* the complex of rptor + deptor/si:dkeyp-97e7.9 + mtor + akt1s1 + mlst8 -| ulk1b/ulk1a/ulk2; atg13 (phosphorylation)
* rps6kb1b/rps6kb1a -| irs1 group (indirect effect)
* igbp1 -> ppp2cab/ppp2caa/ppp2cb
* ppp2cab/ppp2caa/ppp2cb -| ulk1b/ulk1a/ulk2 (dephosphorylation)
* ulk1b/ulk1a/ulk2 -> atg2a/atg2b; rb1cc1; atg13; becn1; ambra1b/ambra1a; smcr8b/smcr8a (phosphorylation)
* ulk1b/ulk1a/ulk2 -> atg14
* ulk1b/ulk1a/ulk2 --- atg101
* atg13 -> atg9b/atg9a; atg14; vmp1
* atg13 --- rb1cc1; atg101
* rb1cc1 -> atg16l1/130095944 [ATG16L2]
* vmp1 -> becn1
* becn1 -> nrbf2b/nrbf2a; pik3c3
* nrbf2b/nrbf2a -> pik3c3
* pik3c3 -> 1-Phosphatidyl-D-myo-inositol (phosphorylation)
* atg14 -> nrbf2b/nrbf2a
* atg14 --- becn1
* atg2a/atg2b --- wipi1 group (wipi1, wipi2, wdr45, wdr45b, 130079437 [WIPI1_2])
* wipi1 group -> atg16l1/130095944 [ATG16L2]
* ambra1b/ambra1a -> becn1 (phosphorylation)
* ambra1b/ambra1a -> traf6
* traf6 -> ulk1b/ulk1a/ulk2 (ubiquitination)
* hrasa group -> pdpk1a/pdpk1b (indirect effect)
* hrasa group -> raf1a/raf1b
* raf1a/raf1b -> map2k1/map2k2a (phosphorylation)
* map2k1/map2k2a -> mapk1/mapk3 (phosphorylation)
* mapk1/mapk3 -> the complex of tsc2 + tsc1a/tsc1b (phosphorylation)
* ptenb/ptena -| Phosphatidylinositol-3,4,5-trisphosphate (dephosphorylation)
* deptor/si:dkeyp-97e7.9 -| mtor
* the complex of tbk1 + tank -> smcr8b/smcr8a (phosphorylation)
* the complex of c9orf72 + wdr41 + smcr8b/smcr8a -> rab8a/rab39ba/rab39bb
* rab8a/rab39ba/rab39bb --- GDP
* rab8a/rab39ba/rab39bb --- GTP
* rab8a/rab39ba/rab39bb -> sqstm1
* rab1bb/rab1ab/rab1ba -> c9orf72
* c9orf72 --- ulk1b/ulk1a/ulk2; atg13; rb1cc1
* hif1aa/hif1al/hif1ab -> ddit4; bnip4/bnip3/zgc:73226 (indirect effect)
* bnip4/bnip3/zgc:73226 -| rheb; the complex of bcl2a/bcl2b + bcl2l1
* the complex of bcl2a/bcl2b + bcl2l1 -| becn1
* ddit4 -> the complex of tsc2 + tsc1a/tsc1b
* prkcdb/prkcda -> mapk8b/mapk10/mapk9
* mapk8b/mapk10/mapk9 -| the complex of bcl2a/bcl2b + bcl2l1 (phosphorylation)
* the complex of rraga + rragcb/rragca/rragd -> the complex of rptor + deptor/si:dkeyp-97e7.9 + mtor + akt1s1 + mlst8
* mlst8 --- mtor
* stk11 -> prkaa1/prkaa2 (phosphorylation)
* prkaa1/prkaa2 -> the complex of tsc2 + tsc1a/tsc1b (phosphorylation)
* prkaa1/prkaa2 -| rptor (phosphorylation)
* rptor --- mtor
* 130079900 [CAMKK2] -> prkaa1/prkaa2 (phosphorylation)
* map3k7 -> prkaa1/prkaa2 (phosphorylation)
* prkacaa group (prkacaa, prkacba, prkacbb, prkacab) -| prkaa1/prkaa2; ulk1b/ulk1a/ulk2; atg13; gabarapa group (gabarapa, gabarapb, gabarapl2, map1lc3b, map1lc3a, map1lc3cl, zgc:92606) (phosphorylation)
* prkacaa group -> akt1s1 (phosphorylation)
* akt1s1 -| mtor; rptor
* itpr1b/itpr1a -| becn1
* tp53inp2b -> vmp1; gabarapa group
* stx17 -> atg14
* supt20h -> atg9b/atg9a
* sh3glb1a/sh3glb1b -> uvrag; atg9b/atg9a
* uvrag -| atg14 (indirect effect)
* uvrag -> rubcn; becn1
* rubcn -| pik3c3 (indirect effect)
* ern2/130084484 [ERN1] -> mapk8b/mapk10/mapk9 (indirect effect)
* eif2ak3 -> eif2s1a/eif2s1b (phosphorylation)
* eif2ak4 -> eif2s1a/eif2s1b (phosphorylation)
* dapk3 group (dapk3, dapk2b, dapk2a, dapk1, si:dkey-240h12.4) -> becn1 (phosphorylation)
* bada/badb -| the complex of bcl2a/bcl2b + bcl2l1
* hmgb1a/hmgb1b -> becn1
* pik3r4 -> pik3c3
* mtmr4/mtmr3/130101100 [MTMR3_4] -| 1-Phosphatidyl-1D-myo-inositol 3-phosphate (dephosphorylation)
* 1-Phosphatidyl-1D-myo-inositol 3-phosphate -> wipi1 group; zfyve1/si:ch211-11n16.2
* atg16l1/130095944 [ATG16L2] --- atg12
* rab33ba/zgc:101559 -> atg16l1/130095944 [ATG16L2]
* the complex of atg12 + atg16l1/130095944 [ATG16L2] -> atg3
* the complex of atg12 + atg16l1/130095944 [ATG16L2] -> gabarapa group (indirect effect)
* atg3 -> gabarapa group
* prkcq -> gabarapa group (indirect effect)
* atg4b group (atg4b, atg4da, atg4c, atg4a, 130078009 [ATG4]) -> gabarapa group
* cflara -| atg3
* Phosphatidylethanolamine --- gabarapa group
* gabarapa group --- sqstm1 group (sqstm1, nbr1b, nbr1a, optn, calcoco2, tax1bp1b, wdfy3)
* sqstm1 group --- uba52 group (uba52, rps27a, ubc, ubb, 130090946 [RP-S27Ae])
* gabarapa group --- epg5; plekhm1; vps11 group (vps11, vps16, vps18, vps33a, vps39, vps41); birc6; gorasp1a/gorasp2/gorasp1b
* epg5 --- rab7b group (rab7b, rab7a, zgc:100918, si:dkey-13a21.4)
* gorasp1a/gorasp2/gorasp1b --- lamp1b/lamp1a
* vps11 group --- rab7b group
* plekhm1 --- rab7b group

Genes:
* pik3c3 (130102602): phosphatidylinositol 3-kinase [K00914; EC 2.7.1.137]
* pik3cd (130074061): phosphatidylinositol 4,5-bisphosphate 3-kinase catalytic subunit delta isoform [K00922; EC 2.7.1.153]
* pik3ca (130083550): phosphatidylinositol 4,5-bisphosphate 3-kinase catalytic subunit alpha isoform [K00922; EC 2.7.1.153]
* pik3cb (130104548): phosphatidylinositol 4,5-bisphosphate 3-kinase catalytic subunit beta isoform isoform X1 [K00922; EC 2.7.1.153]
* ptenb (130086854): phosphatidylinositol-3,4,5-trisphosphate 3-phosphatase and dual-specificity protein phosphatase PTEN [K01110; EC 3.1.3.16, 3.1.3.48, 3.1.3.67]
* ptena (130097443): phosphatidylinositol-3,4,5-trisphosphate 3-phosphatase and dual-specificity protein phosphatase PTEN [K01110; EC 3.1.3.16, 3.1.3.48, 3.1.3.67]
* ctsbb (130075742): cathepsin Bb [K01363; EC 3.4.22.1]
* ctsba (130100776): LOW QUALITY PROTEIN: cathepsin B [K01363; EC 3.4.22.1]
* ctsl.1 (130069883): cathepsin L.1 [K01365; EC 3.4.22.15]
* ctsll (130071238): cathepsin L, like [K01365; EC 3.4.22.15]
* cts12 (130089273): procathepsin L [K01365; EC 3.4.22.15]
* ctsla (130103732): cathepsin La [K01365; EC 3.4.22.15]
* napsa (130075988): napsin-A isoform X1 [K01379; EC 3.4.23.5]
* ctsd (130094770): cathepsin D [K01379; EC 3.4.23.5]
* bada (130095274): Bcl-2-antagonist of cell death [K02158]
* badb (130102719): Bcl-2-antagonist of cell death [K02158]
* bcl2a (130084029): apoptosis regulator Bcl-2a [K02161]
* bcl2b (130096571): apoptosis regulator Bcl-2 [K02161]
* pik3r2 (130070871): phosphatidylinositol 3-kinase regulatory subunit beta [K02649]
* 130091371: phosphatidylinositol 3-kinase regulatory subunit gamma isoform X1 [K02649]
* pik3r1 (130099701): phosphatidylinositol 3-kinase regulatory subunit alpha isoform X1 [K02649]
* hrasa (130086014): HRas proto-oncogene, GTPase a [K02833]
* hrasb (130091247): HRas proto-oncogene, GTPase b [K02833]
* uba52 (130075342): ubiquitin-60S ribosomal protein L40 [K02927]
* 130090946: ubiquitin-40S ribosomal protein S27a-like [K02977]
* rps27a (130101336): ubiquitin-40S ribosomal protein S27a [K02977]
* traf6 (130077123): TNF receptor-associated factor 6 [K03175; EC 2.3.2.27]
* eif2s1a (130080294): translation initiation factor 2 subunit 1 [K03237]
* eif2s1b (130096172): translation initiation factor 2 subunit 1 [K03237]
* prkacaa (130069143): protein kinase, cAMP-dependent, catalytic, alpha, genome duplicate a isoform X1 [K04345; EC 2.7.11.11]
* prkacba (130078098): protein kinase, cAMP-dependent, catalytic, beta a [K04345; EC 2.7.11.11]
* prkacbb (130100399): protein kinase, cAMP-dependent, catalytic, beta b [K04345; EC 2.7.11.11]
* prkacab (130105831): cAMP-dependent protein kinase catalytic subunit alpha [K04345; EC 2.7.11.11]
* raf1a (130094731): raf-1 proto-oncogene, serine/threonine kinase a isoform X1 [K04366; EC 2.7.11.1]
* raf1b (130100901): RAF proto-oncogene serine/threonine-protein kinase isoform X1 [K04366; EC 2.7.11.1]
* map2k1 (130087752): dual specificity mitogen-activated protein kinase kinase 1 [K04368; EC 2.7.12.2]
* map2k2a (130089196): dual specificity mitogen-activated protein kinase kinase 2a [K04369; EC 2.7.12.2]
* mapk1 (130088093): mitogen-activated protein kinase 1 [K04371; EC 2.7.11.24]
* mapk3 (130090659): mitogen-activated protein kinase 3 [K04371; EC 2.7.11.24]
* ppp2cab (130077501): serine/threonine-protein phosphatase 2A catalytic subunit alpha isoform [K04382; EC 3.1.3.16]
* ppp2caa (130095675): protein phosphatase 2 catalytic subunit alpha a [K04382; EC 3.1.3.16]
* ppp2cb (130099760): serine/threonine-protein phosphatase 2A catalytic subunit beta isoform [K04382; EC 3.1.3.16]
* map3k7 (130091778): mitogen-activated protein kinase kinase kinase 7 isoform X1 [K04427; EC 2.7.11.25]
* mapk8b (130071353): mitogen-activated protein kinase 8 isoform X1 [K04440; EC 2.7.11.24]
* mapk10 (130090761): mitogen-activated protein kinase 10 isoform X1 [K04440; EC 2.7.11.24]
* mapk9 (130095375): mitogen-activated protein kinase 9 isoform X1 [K04440; EC 2.7.11.24]
* akt3a (130073024): RAC-gamma serine/threonine-protein kinase [K04456; EC 2.7.11.1]
* akt2 (130078309): RAC-beta serine/threonine-protein kinase [K04456; EC 2.7.11.1]
* akt1 (130085687): RAC-alpha serine/threonine-protein kinase [K04456; EC 2.7.11.1]
* 130086533: RAC-alpha serine\/threonine-protein kinase isoform X1 [K04456; EC 2.7.11.1]
* ins (130072624): insulin [K04526]
* insb (130075603): preproinsulin b [K04526]
* 130088398: insulin [K04526]
* bcl2l1 (130081696): bcl-2-like protein 1 [K04570]
* rps6kb1b (130077801): ribosomal protein S6 kinase beta-1 [K04688; EC 2.7.11.1]
* rps6kb1a (130082774): ribosomal protein S6 kinase beta-1 isoform X1 [K04688; EC 2.7.11.1]
* cflara (130083602): CASP8 and FADD-like apoptosis regulator a [K04724]
* itpr1b (130083516): inositol 1,4,5-trisphosphate receptor type 1 isoform X1 [K04958]
* itpr1a (130087534): inositol 1,4,5-trisphosphate receptor type 1 isoform X1 [K04958]
* igf1ra (130088147): insulin-like growth factor 1a receptor isoform X1 [K05087; EC 2.7.10.1]
* igf1rb (130091356): insulin-like growth factor 1b receptor [K05087; EC 2.7.10.1]
* tbk1 (130075331): serine/threonine-protein kinase TBK1 [K05410; EC 2.7.11.10]
* prkcdb (130086710): protein kinase C, delta b [K06068; EC 2.7.11.13]
* prkcda (130087502): protein kinase C, delta a [K06068; EC 2.7.11.13]
* pdpk1a (130076607): 3-phosphoinositide-dependent protein kinase 1a [K06276; EC 2.7.11.1]
* pdpk1b (130103344): 3-phosphoinositide dependent protein kinase 1b [K06276; EC 2.7.11.1]
* lamp1b (130069195): lysosome-associated membrane glycoprotein 1b [K06528]
* lamp1a (130082218): lysosome-associated membrane glycoprotein 1a [K06528]
* irs2b (130085838): insulin receptor substrate 2 [K07187]
* irs2a (130087827): insulin receptor substrate 2a [K07187]
* irs4b (130091191): insulin receptor substrate 2 [K07187]
* irs4a (130096832): insulin receptor substrate 2-B [K07187]
* prkaa1 (130078289): 5'-AMP-activated protein kinase catalytic subunit alpha-1 [K07198; EC 2.7.11.31]
* prkaa2 (130096131): 5'-AMP-activated protein kinase catalytic subunit alpha-2 [K07198; EC 2.7.11.31]
* mtor (130081999): serine/threonine-protein kinase mTOR [K07203; EC 2.7.11.1]
* rptor (130081184): regulatory associated protein of mTOR [K07204]
* tsc1a (130089808): tuberous sclerosis 1 [K07206]
* tsc1b (130102240): tuberous sclerosis 1 [K07206]
* tsc2 (130070041): tuberous sclerosis 2 [K07207]
* rheb (130096934): Ras homolog enriched in brain [K07208]
* stk11 (130103362): serine/threonine-protein kinase STK11 [K07298; EC 2.7.11.1]
* 130079900: calcium\/calmodulin-dependent protein kinase kinase 2 [K07359; EC 2.7.11.17]
* zgc:55558 (130075255): GTPase KRas [K07827]
* kras (130086042): GTPase KRas isoform X1 [K07827]
* nras (130091702): GTPase NRas [K07828]
* rras (130088488): ras-related protein R-Ras [K07830]
* rras2 (130102615): ras-related protein R-Ras2 isoform X1 [K07830]
* mrasb (130101066): ras-related protein M-Ras [K07831]
* rab1bb (130082802): Ras-related protein Rab-1A [K07874]
* rab1ab (130089674): Ras-related protein Rab-1A [K07874]
* rab1ba (130091391): Ras-related protein Rab-1A [K07874]
* zgc:100918 (130077954): Ras-related protein Rab-7A [K07897; EC 3.6.5.2]
* rab7b (130082088): Ras-related protein Rab-7A [K07897; EC 3.6.5.2]
* si:dkey-13a21.4 (130085623): Ras-related protein Rab-7A [K07897; EC 3.6.5.2]
* rab7a (130086685): Ras-related protein Rab-7A [K07897; EC 3.6.5.2]
* rab8a (130105617): Ras-related protein Rab-8A [K07901]
* zgc:101559 (130086069): Ras-related protein Rab-33B [K07920]
* rab33ba (130089751): Ras-related protein Rab-33B [K07920]
* rab39ba (130095341): Ras-related protein Rab-39B [K07925]
* rab39bb (130102699): Ras-related protein Rab-39B [K07925]
* mlst8 (130088572): target of rapamycin complex subunit LST8 [K08266]
* hif1aa (130069322): hypoxia-inducible factor 1 alpha [K08268]
* hif1al (130096797): hypoxia-inducible factor 1 alpha [K08268]
* hif1ab (130097559): hypoxia-inducible factor 1 alpha [K08268]
* ulk2 (130096684): serine\/threonine-protein kinase ULK2 isoform X1 [K08269; EC 2.7.11.1]
* ddit4 (130079493): DNA-damage-inducible transcript 4 [K08270]
* atg13 (130069759): autophagy-related protein 13 isoform X1 [K08331]
* pik3r4 (130104392): phosphoinositide 3-kinase regulatory subunit 4 isoform X1 [K08333; EC 2.7.11.1]
* becn1 (130087360): beclin-1 [K08334]
* atg12 (130103997): ubiquitin-like protein ATG12 [K08336]
* gabarapa (130071236): GABA(A) receptor-associated protein a [K08341]
* gabarapb (130075635): GABA(A) receptor-associated protein b [K08341]
* gabarapl2 (130085991): gamma-aminobutyric acid receptor-associated protein-like 2 [K08341]
* zgc:92606 (130103666): gamma-aminobutyric acid receptor-associated protein-like 1 [K08341]
* 130078009: cysteine protease atg4da [K08342; EC 3.4.22.-]
* atg4b (130081273): cysteine protease ATG4B [K08342; EC 3.4.22.-]
* atg4da (130087341): cysteine protease atg4da [K08342; EC 3.4.22.-]
* atg4c (130091141): cysteine protease ATG4C isoform X1 [K08342; EC 3.4.22.-]
* atg4a (130096837): cysteine protease ATG4A [K08342; EC 3.4.22.-]
* atg3 (130101298): ubiquitin-like-conjugating enzyme ATG3 [K08343]
* stx7l (130103203): syntaxin 7 [K08488]
* stx17 (130084222): syntaxin 17 [K08491]
* si:ch73-234b20.5 (130071179): vesicle-associated membrane protein 8 [K08512]
* vamp8 (130089839): vesicle-associated membrane protein 8 [K08512]
* ykt6 (130075895): synaptobrevin homolog YKT6 [K08516]
* ubc (130094911): polyubiquitin-C [K08770]
* ubb (130103749): ubiquitin B/C [K08770]
* dapk3 (130071624): death-associated protein kinase 3 [K08803; EC 2.7.11.1]
* si:dkey-240h12.4 (130076452): death-associated protein kinase 2 [K08803; EC 2.7.11.1]
* dapk2b (130099310): death-associated protein kinase 2 isoform X1 [K08803; EC 2.7.11.1]
* dapk2a (130101572): death-associated protein kinase 2a isoform X1 [K08803; EC 2.7.11.1]
* dapk1 (130103690): death-associated protein kinase 1 [K08803; EC 2.7.11.1]
* 130084484: serine\/threonine-protein kinase\/endoribonuclease IRE1-like [K08852; EC 2.7.11.1, 3.1.26.-]
* ern2 (130096865): serine\/threonine-protein kinase\/endoribonuclease IRE1 [K08852; EC 2.7.11.1, 3.1.26.-]
* eif2ak3 (130083054): eukaryotic translation initiation factor 2-alpha kinase 3 [K08860; EC 2.7.11.1]
* map1lc3b (130085192): microtubule-associated proteins 1A/1B light chain 3B [K10435]
* map1lc3a (130085587): microtubule-associated proteins 1A/1B light chain 3A [K10435]
* map1lc3cl (130089726): microtubule-associated proteins 1A/1B light chain 3C [K10435]
* birc6 (130070594): baculoviral IAP repeat-containing protein 6 isoform X1 [K10586; EC 2.3.2.23]
* hmgb1a (130105307): high mobility group protein B1 [K10802]
* hmgb1b (130105793): high mobility group protein B1 [K10802]
* sh3glb1a (130084034): endophilin-B1a isoform X1 [K11248]
* sh3glb1b (130089602): endophilin-B1b isoform X1 [K11248]
* tank (130077464): TRAF family member-associated NF-kappa-B activator [K12650]
* sqstm1 (130076446): sequestosome-1 [K14381]
* bnip4 (130070579): BCL2/adenovirus E1B 19 kDa protein-interacting protein 3 [K15464]
* zgc:73226 (130088201): BCL2/adenovirus E1B 19 kDa protein-interacting protein 3 [K15464]
* bnip3 (130090630): BCL2/adenovirus E1B 19 kDa protein-interacting protein 3 [K15464]
* irs1 (130077911): insulin receptor substrate 1-B isoform X1 [K16172]
* akt1s1 (130078619): proline-rich AKT1 substrate 1 [K16184]
* rraga (130070703): Ras-related GTP-binding protein A/B [K16185]
* rragcb (130077357): Ras-related GTP-binding protein C/D [K16186]
* rragca (130090892): Ras-related GTP-binding protein C/D [K16186]
* rragd (130101471): Ras-related GTP-binding protein C/D [K16186]
* eif2ak4 (130085672): eIF-2-alpha kinase GCN2 [K16196; EC 2.7.11.1]
* rb1cc1 (130084130): RB1-inducible coiled-coil protein 1 [K17589]
* zfyve1 (130089118): zinc finger FYVE domain-containing protein 1 [K17603]
* si:ch211-11n16.2 (130095699): zinc finger FYVE domain-containing protein 1 [K17603]
* igbp1 (130072630): immunoglobulin-binding protein 1 [K17606]
* atg14 (130089036): beclin 1-associated autophagy-related key regulator [K17889]
* atg16l1 (130077656): autophagy-related protein 16-1 isoform X1 [K17890]
* atg2a (130084736): autophagy-related protein 2 homolog A isoform X1 [K17906]
* atg2b (130088339): autophagy-related protein 2 homolog B isoform X1 [K17906]
* atg9b (130084120): autophagy-related protein 9B [K17907]
* atg9a (130101226): autophagy-related protein 9A isoform X1 [K17907]
* wipi1 (130075840): WD repeat domain phosphoinositide-interacting protein 1 isoform X1 [K17908]
* 130079437: WD repeat domain phosphoinositide-interacting protein 1 isoform X1 [K17908]
* wipi2 (130095016): WD repeat domain phosphoinositide-interacting protein 2 [K17908]
* ambra1b (130073646): activating molecule in BECN1-regulated autophagy protein 1B [K17985]
* ambra1a (130078259): activating molecule in BECN1-regulated autophagy protein 1A isoform X1 [K17985]
* nbr1b (130088449): next to BRCA1 gene 1 protein isoform X1 [K17987]
* nbr1a (130088742): NBR1 autophagy cargo receptor a [K17987]
* prkcq (130092553): protein kinase C theta type [K18052; EC 2.7.11.13]
* mtmr4 (130077409): myotubularin-related protein 3/4 [K18082; EC 3.1.3.48, 3.1.3.64, 3.1.3.95]
* mtmr3 (130091479): myotubularin-related protein 3/4 [K18082; EC 3.1.3.48, 3.1.3.64, 3.1.3.95]
* 130101100: myotubularin-related protein 3/4 [K18082; EC 3.1.3.48, 3.1.3.64, 3.1.3.95]
* rubcn (130093062): run domain Beclin-1 interacting and cysteine-rich containing protein [K19330]
* atg101 (130105485): autophagy-related protein 101 [K19730]
* optn (130079976): optineurin [K19946]
* vps11 (130075552): vacuolar protein sorting-associated protein 11 [K20179]
* vps16 (130101253): vacuolar protein sorting-associated protein 16 [K20180]
* vps18 (130089120): vacuolar protein sorting-associated protein 18 [K20181]
* vps33a (130069092): vacuolar protein sorting-associated protein 33A [K20182]
* vps39 (130088886): Vam6/Vps39-like protein vacuolar protein sorting-associated protein 39 [K20183]
* vps41 (130087715): vacuolar protein sorting-associated protein 41 [K20184]
* deptor (130070153): DEP domain-containing mTOR-interacting protein [K20402]
* si:dkeyp-97e7.9 (130085624): DEP domain-containing mTOR-interacting protein [K20402]
* 130095944: protein Atg16l2-like isoform X1 [K20868]
* supt20h (130074086): transcription factor SPT20 homolog [K21245]
* nrbf2b (130080509): nuclear receptor-binding factor 2 [K21246]
* nrbf2a (130088359): nuclear receptor-binding factor 2 [K21246]
* tp53inp2b (130077855): tumor protein p53-inducible nuclear protein 2 [K21247]
* vmp1 (130077808): vacuole membrane protein 1 [K21248]
* uvrag (130105520): UV radiation resistance-associated gene protein [K21249]
* tax1bp1b (130070122): tax1-binding protein 1 homolog B isoform X1 [K21347]
* calcoco2 (130088626): calcium-binding and coiled-coil domain-containing protein 2 [K21348]
* ulk1b (130078688): serine\/threonine-protein kinase ULK1 isoform X1 [K21357; EC 2.7.11.1]
* ulk1a (130102039): serine\/threonine-protein kinase ULK1a isoform X1 [K21357; EC 2.7.11.1]
* wdfy3 (130085021): WD repeat and FYVE domain-containing protein 3 [K22262]
* wdr45 (130077928): WD repeat-containing protein 45 [K22991]
* wdr45b (130096651): WD repeat-containing protein 45 [K22991]
* plekhm1 (130080571): pleckstrin homology domain-containing family M member 1 [K23282]
* c9orf72 (130102905): guanine nucleotide exchange protein C9orf72 [K23609]
* wdr41 (130077868): WD repeat-containing protein 41 [K23610]
* smcr8b (130091054): guanine nucleotide exchange protein SMCR8 [K23611]
* smcr8a (130094995): guanine nucleotide exchange protein SMCR8 [K23611]
* epg5 (130103742): ectopic P granules protein 5 [K23883]
* gorasp1a (130070913): Golgi reassembly-stacking protein [K26797]
* gorasp2 (130076480): Golgi reassembly-stacking protein [K26797]
* gorasp1b (130097030): Golgi reassembly-stacking protein [K26797]

This pathway is Autophagy - animal - Rhinichthys klamathensis goyatoka (western speckled dace).
KEGG pathway rkg04140
Class: Cellular Processes > Transport and catabolism
